# Flagellar assembly - Arcticibacterium luteifluviistationis
KEGG pathway als02040
Organism: Arcticibacterium luteifluviistationis (Prokaryotes > Bacteria > Bacteroidota > Arcticibacterium)
Derived from the reference map by orthology, which does not show that the pathway is active here.
Class: Cellular Processes > Cell motility

[Genes]
* DJ013_21480: hypothetical protein [K02557]
* rpoN (DJ013_07045): RNA polymerase sigma-54 factor [K03092]
* rpoN (DJ013_09135): RNA polymerase sigma-54 factor [K03092]
* rpoN (DJ013_20340): RNA polymerase sigma-54 factor [K03092]
